Organism: Xylaria flabelliformis. Proteins placed by automatic annotation (unreviewed entries).

Other members. Genes: FHL15_001834 (A0A553IA12)

Pathway: iron-sulfur cluster biosynthesis (cofactor biosynthesis) in Xylaria flabelliformis.
